# Sesquiterpenoid and triterpenoid biosynthesis - Polymorphobacter sp. PAMC 29334
KEGG pathway poq00909
Organism: Polymorphobacter sp. PAMC 29334 (Prokaryotes > Bacteria > Alphaproteobacteria > Polymorphobacter)
Genes are placed on KEGG's reference pathway by orthology. The organism may not use every step.
Only part of this genome's gene assignments is listed here.
Class: Metabolism > Metabolism of terpenoids and polyketides

[Reactions]
* Squalene <=> Diploptene (R07322, EC 5.4.99.17). Catalysed by squalene-hopene/tetraprenyl-beta-curcumene cyclase: shc (KZX46_17575).
* Squalene => Diplopterol. Squalene + H2O <=> Diplopterol (R07323, EC 4.2.1.129). Catalysed by squalene-hopene/tetraprenyl-beta-curcumene cyclase: shc.
